Organism: Geitlerinema PCC 7407, genome GCF_000317045.1 (Cyanobacteriota); 4 of 8 orthologous groups of one pathway present.

- PlsC, 1-acyl-sn-glycerol-3-phosphate acyltransferase (COG0204; EC 2.3.1.51): GEI7407_RS03635 (WP_015170773.1, 241 aa), GEI7407_RS06715 (WP_015171383.1, 280 aa), GEI7407_RS07370 (WP_150109732.1, 222 aa), GEI7407_RS10480 (WP_015172129.1, 298 aa), GEI7407_RS10660 (WP_015172165.1, 344 aa), GEI7407_RS12005 (WP_015172449.1, 212 aa)
  a 1-acyl-sn-glycero-3-phosphate + an acyl-CoA = a 1,2-diacyl-sn-glycero-3-phosphate + CoA
- CdsA, CDP-diglyceride synthetase (COG0575; EC 2.7.7.41): GEI7407_RS12260 (WP_015172502.1, 287 aa)
  a 1,2-diacyl-sn-glycero-3-phosphate + CTP + H(+) = a CDP-1,2-diacyl-sn-glycerol + diphosphate
- Cls, Phosphatidylserine/phosphatidylglycerophosphate/cardiolipin synthase (COG1502; EC 2.7.8.8): GEI7407_RS11080 (WP_015172259.1, 267 aa), GEI7407_RS13085 (WP_015172665.1, 246 aa), GEI7407_RS16210 (WP_015173287.1, 475 aa)
  a CDP-1,2-diacyl-sn-glycerol + L-serine = a 1,2-diacyl-sn-glycero-3-phospho-L-serine + CMP + H(+)
- PgsA, Phosphatidylglycerophosphate synthase (COG0558; EC 2.7.8.5): GEI7407_RS02680 (WP_015170585.1, 180 aa)
  a CDP-1,2-diacyl-sn-glycerol + sn-glycerol 3-phosphate = a 1,2-diacyl-sn-glycero-3-phospho-(1'-sn-glycero-3'-phosphate) + CMP + H(+)
Not found in this genome: PlsB (COG2937), Psd (COG0688), PgpA (COG1267), PgpB (COG0671)

Pathway or system: Phospholipid biosynthesis.
